Pathway: Carotenoid biosynthesis - Caulobacter sp. K31
KEGG pathway cak00906
Organism: Caulobacter sp. K31 (Prokaryotes > Bacteria > Alphaproteobacteria > Caulobacter)
Projected from a reference pathway through KEGG orthologs, so not all of it need apply to this organism.
Class: Metabolism > Metabolism of terpenoids and polyketides

## Lycopene biosynthesis, geranylgeranyl-PP => lycopene (module M00097, complete in this genome)
(1) Geranylgeranyl diphosphate => Prephytoene diphosphate. 2 Geranylgeranyl diphosphate <=> Diphosphate + Prephytoene diphosphate (R02065, EC 2.5.1.32). Catalysed by 15-cis-phytoene synthase: Caul_1711, Caul_3104.
(2) Prephytoene diphosphate => 15-cis-Phytoene. Prephytoene diphosphate <=> Diphosphate + 15-cis-Phytoene (R04218, EC 2.5.1.32). Catalysed by 15-cis-phytoene synthase: Caul_1711, Caul_3104.
(3) 15-cis-Phytoene => 15,9'-dicis-Phytofluene. Reaction R09653. No gene is listed for this step.
(4) 15,9'-dicis-Phytofluene => 9,15,9'-tricis-zeta-Carotene. Reaction R09654. No gene is listed for this step.
(5) 9,15,9'-tricis-zeta-Carotene => 9,9'-dicis-zeta-Carotene. Reaction R09655. No gene is listed for this step.
(6) 9,9'-dicis-zeta-Carotene => 7,9,9'-tricis-Neurosporene. Reaction R09656. No gene is listed for this step.
(7) 7,9,9'-tricis-Neurosporene => 7,9,7',9'-tetracis-Lycopene. Reaction R09658. No gene is listed for this step.
(8) 7,9,7',9'-tetracis-Lycopene => Lycopene. Reaction R07512. No gene is listed for this step.
(9) From the product of step 2: 15-cis-Phytoene => all-trans-Phytofluene. 15-cis-Phytoene + Acceptor <=> all-trans-Phytofluene + Reduced acceptor (R09692, EC 1.3.99.28, 1.3.99.29, 1.3.99.31). Catalysed by phytoene desaturase: Caul_1712.
(10) all-trans-Phytofluene => all-trans-zeta-Carotene. all-trans-Phytofluene + Acceptor <=> all-trans-zeta-Carotene + Reduced acceptor (R04787, EC 1.3.99.28, 1.3.99.29, 1.3.99.31). Catalysed by phytoene desaturase: Caul_1712.
(11) all-trans-zeta-Carotene => all-trans-Neurosporene. all-trans-zeta-Carotene + Reduced acceptor + Oxygen <=> all-trans-Neurosporene + 2 H2O + Acceptor (R04798, EC 1.3.99.26, 1.3.99.28, 1.3.99.31). Catalysed by phytoene desaturase: Caul_1712.
(12) all-trans-Neurosporene => Lycopene. all-trans-Neurosporene + Reduced acceptor + Oxygen <=> Lycopene + Acceptor + 2 H2O (R04800, EC 1.3.99.26, 1.3.99.31). Catalysed by phytoene desaturase: Caul_1712.

## Zeaxanthin biosynthesis, lycopene => beta-carotene => zeaxanthin (module M01045, complete in this genome)
(1) Lycopene <=> gamma-Carotene (R05341, EC 5.5.1.19). Catalysed by lycopene beta-cyclase: Caul_1713.
(2) gamma-Carotene <=> beta-Carotene (R03824, EC 5.5.1.19). Catalysed by lycopene beta-cyclase: Caul_1713.
(3) beta-Carotene => beta-Cryptoxanthin. beta-Carotene + 2 Reduced ferredoxin + H+ + Oxygen <=> beta-Cryptoxanthin + 2 Oxidized ferredoxin + H2O (R07558, EC 1.14.15.24). Catalysed by beta-carotene 3-hydroxylase: Caul_1710.
(4) beta-Cryptoxanthin => Zeaxanthin. beta-Cryptoxanthin + 2 Reduced ferredoxin + H+ + Oxygen <=> Zeaxanthin + 2 Oxidized ferredoxin + H2O (R07559, EC 1.14.15.24). Catalysed by beta-carotene 3-hydroxylase: Caul_1710.

## Lutein biosynthesis, plants, lycopene => lutein (module M01040, partly present)
(1) Lycopene => delta-Carotene. Reaction R06963. No gene is listed for this step.
(2) delta-Carotene <=> alpha-Carotene (R06962, EC 5.5.1.19). Catalysed by lycopene beta-cyclase: Caul_1713.
(3) alpha-Carotene => Zeinoxanthin. alpha-Carotene + 2 Reduced ferredoxin + H+ + Oxygen <=> Zeinoxanthin + 2 Oxidized ferredoxin + H2O (R07530, EC 1.14.15.24). Catalysed by beta-carotene 3-hydroxylase: Caul_1710.
(4) Zeinoxanthin => Lutein. Reaction R07531. No gene is listed for this step.

## Further reactions
* Canthaxanthin => Phoenicoxanthin. Canthaxanthin + 2 Reduced ferredoxin + H+ + Oxygen <=> Phoenicoxanthin + 2 Oxidized ferredoxin + H2O (R07568, EC 1.14.15.24). Catalysed by beta-carotene 3-hydroxylase: Caul_1710.
* Phoenicoxanthin => Astaxanthin. Phoenicoxanthin + 2 Reduced ferredoxin + H+ + Oxygen <=> Astaxanthin + 2 Oxidized ferredoxin + H2O (R07572, EC 1.14.15.24). Catalysed by beta-carotene 3-hydroxylase: Caul_1710.
* Prephytoene diphosphate => 15-cis-Phytoene. Prephytoene diphosphate <=> all-trans-Phytoene + Diphosphate (R07270, EC 2.5.1.32). Catalysed by 15-cis-phytoene synthase: Caul_1711, Caul_3104.
* all-trans-Neurosporene <=> beta-Zeacarotene (R04801, EC 5.5.1.19). Catalysed by lycopene beta-cyclase: Caul_1713.
* beta-Zeacarotene <=> 7,8-Dihydro-beta-carotene (R07856, EC 5.5.1.19). Catalysed by lycopene beta-cyclase: Caul_1713.
* alpha-Cryptoxanthin => Lutein. alpha-Cryptoxanthin + 2 Reduced ferredoxin + H+ + Oxygen <=> Lutein + 2 Oxidized ferredoxin + H2O (R07851, EC 1.14.15.24). Catalysed by beta-carotene 3-hydroxylase: Caul_1710.
* Echinenone => 3'-Hydroxyechinenone. Echinenone + 2 Reduced ferredoxin + H+ + Oxygen <=> 3'-Hydroxyechinenone + 2 Oxidized ferredoxin + H2O (R07561, EC 1.14.15.24). Catalysed by beta-carotene 3-hydroxylase: Caul_1710.
* 3'-Hydroxyechinenone => Adonixanthin. 3'-Hydroxyechinenone + 2 Reduced ferredoxin + H+ + Oxygen <=> Adonixanthin + 2 Oxidized ferredoxin + H2O (R07569, EC 1.14.15.24). Catalysed by beta-carotene 3-hydroxylase: Caul_1710.
* Echinenone => 3-Hydroxyechinenone. Echinenone + 2 Reduced ferredoxin + H+ + Oxygen <=> 3-Hydroxyechinenone + 2 Oxidized ferredoxin + H2O (R07562, EC 1.14.15.24). Catalysed by beta-carotene 3-hydroxylase: Caul_1710.
* 3-Hydroxyechinenone => Adonixanthin. 3-Hydroxyechinenone + 2 Reduced ferredoxin + H+ + Oxygen <=> Adonixanthin + 2 Oxidized ferredoxin + H2O (R07570, EC 1.14.15.24). Catalysed by beta-carotene 3-hydroxylase: Caul_1710.

## Modules complete in this genome
* Lycopene biosynthesis, geranylgeranyl-PP => lycopene (M00097)
* Zeaxanthin biosynthesis, lycopene => beta-carotene => zeaxanthin (M01045)
